Organism: Arthrobacter psychrolactophilus. Proteins placed by automatic annotation (unreviewed entries).

Sub-pathway: L-leucine from 3-methyl-2-oxobutanoate
Step 1 of 4: 2-isopropylmalate synthase (EC 2.3.3.13). Genes: leuA (CVS30_12785, A0A2V5IMV7)
  3-methyl-2-oxobutanoate + acetyl-CoA + H2O = (2S)-2-isopropylmalate + CoA + H(+) [RHEA:21524]
Step 2 of 4: 3-isopropylmalate dehydratase (EC 4.2.1.33). Genes: leuD (CVS30_02660, A0A2V5ISV6), leuC (CVS30_02665, A0A2V5IZN9)
  (2R,3S)-3-isopropylmalate = (2S)-2-isopropylmalate [RHEA:32287]
Step 3 of 4: 3-isopropylmalate dehydrogenase (EC 1.1.1.85). Genes: leuB (CVS30_02780, A0A2V5IYW8)
  (2R,3S)-3-isopropylmalate + NAD(+) = 4-methyl-2-oxopentanoate + CO2 + NADH [RHEA:32271]
Step 4 of 4: branched-chain-amino-acid transaminase (EC 2.6.1.42). Genes: CVS30_02775 (A0A2V5IVX8)
  L-valine + 2-oxoglutarate = 3-methyl-2-oxobutanoate + L-glutamate [RHEA:24813]
  L-leucine + 2-oxoglutarate = 4-methyl-2-oxopentanoate + L-glutamate [RHEA:18321]
  L-isoleucine + 2-oxoglutarate = (S)-3-methyl-2-oxopentanoate + L-glutamate [RHEA:24801]

Pathway: L-leucine biosynthesis (amino-acid biosynthesis) in Arthrobacter psychrolactophilus.
